Cell Envelope Biosynthesis in Nocardioides insulae DSM 17944
Subsystem of EMBL GEMs Nocardioides insulae DSM 17944, a genome-scale metabolic model of Nocardioides insulae DSM 17944. It holds 115 reactions and 52 genes.
The model file names no subsystems; reactions are grouped by the subsystem or pathway that their identifiers have in BiGG, VMH, KEGG or MetaCyc, so a group may be only a fragment of its pathway.

1. 3-oxoacyl-[acyl-carrier-protein] reductase (n-C4:0), EC 1.1.1.100
   Acetoacetyl-ACP + H+ + NADPH <-> (3R)-3-Hydroxyacyl-[acyl-carrier protein] + NADP+  (cytosol)
   Genes: WP_028658709.1 or WP_028659084.1 or WP_028659729.1 or WP_028660259.1 or WP_028660793.1 or WP_036554136.1 or WP_084652957.1

2. 3-hydroxyacyl-[acyl-carrier-protein] dehydratase (n-C4:0), EC 4.2.1.58
   (3R)-3-Hydroxyacyl-[acyl-carrier protein] -> But-2-enoyl-[acyl-carrier protein] + H2O  (cytosol)

3. Enoyl-[acyl-carrier-protein] reductase (NADH) (n-C4:0), EC 2.3.1.-
   But-2-enoyl-[acyl-carrier protein] + H+ + NADH -> Butyryl-ACP (n-C4:0ACP) + NAD+  (cytosol)
   Genes: WP_084653472.1

4. 3-oxoacyl-[acyl-carrier-protein] synthase (n-C6:0), EC 2.3.1.86
   Butyryl-ACP (n-C4:0ACP) + H+ + Malonyl-[acyl-carrier protein] -> 3-Oxohexanoyl-[acyl-carrier protein] + Acyl carrier protein + CO2  (cytosol)
   Genes: WP_028661055.1

5. 3-oxoacyl-[acyl-carrier-protein] reductase (n-C6:0), EC 2.3.1.86
   3-Oxohexanoyl-[acyl-carrier protein] + H+ + NADPH <-> (R)-3-Hydroxyhexanoyl-[acyl-carrier protein] + NADP+  (cytosol)
   Genes: WP_028658709.1 or WP_028659084.1 or WP_028659729.1 or WP_028660259.1 or WP_028660793.1 or WP_036554136.1 or WP_084652957.1

6. 3-hydroxyacyl-[acyl-carrier-protein] dehydratase (n-C6:0), EC 4.2.1.59
   (R)-3-Hydroxyhexanoyl-[acyl-carrier protein] -> H2O + Trans-Hex-2-enoyl-[acyl-carrier protein]  (cytosol)

7. Enoyl-[acyl-carrier-protein] reductase (NADH) (n-C6:0), EC 2.3.1.-
   H+ + NADH + Trans-Hex-2-enoyl-[acyl-carrier protein] -> Hexanoyl-ACP (n-C6:0ACP) + NAD+  (cytosol)
   Genes: WP_084653472.1

8. 3-oxoacyl-[acyl-carrier-protein] synthase (n-C8:0), EC 2.3.1.86
   H+ + Hexanoyl-ACP (n-C6:0ACP) + Malonyl-[acyl-carrier protein] -> 3-Oxooctanoyl-[acyl-carrier protein] + Acyl carrier protein + CO2  (cytosol)
   Genes: WP_028661055.1

9. 3-oxoacyl-[acyl-carrier-protein] reductase (n-C8:0), EC 2.3.1.86
   3-Oxooctanoyl-[acyl-carrier protein] + H+ + NADPH <-> (R)-3-Hydroxyoctanoyl-[acyl-carrier protein] + NADP+  (cytosol)
   Genes: WP_028658709.1 or WP_028659084.1 or WP_028659729.1 or WP_028660259.1 or WP_028660793.1 or WP_036554136.1 or WP_084652957.1

10. 3-hydroxyacyl-[acyl-carrier-protein] dehydratase (n-C8:0), EC 4.2.1.59
   (R)-3-Hydroxyoctanoyl-[acyl-carrier protein] -> H2O + Trans-Oct-2-enoyl-[acyl-carrier protein]  (cytosol)

11. Enoyl-[acyl-carrier-protein] reductase (NADH) (n-C8:0), EC 2.3.1.-
   H+ + NADH + Trans-Oct-2-enoyl-[acyl-carrier protein] -> NAD+ + Octanoyl-ACP (n-C8:0ACP)  (cytosol)
   Genes: WP_084653472.1

12. 3-oxoacyl-[acyl-carrier-protein] synthase (n-C10:0), EC 2.3.1.86
   H+ + Malonyl-[acyl-carrier protein] + Octanoyl-ACP (n-C8:0ACP) -> 3-Oxodecanoyl-[acyl-carrier protein] + Acyl carrier protein + CO2  (cytosol)
   Genes: WP_028661055.1

13. 3-oxoacyl-[acyl-carrier-protein] reductase (n-C10:0), EC 2.3.1.86
   3-Oxodecanoyl-[acyl-carrier protein] + H+ + NADPH <-> (R)-3-Hydroxydecanoyl-[acyl-carrier protein] + NADP+  (cytosol)
   Genes: WP_028658709.1 or WP_028659084.1 or WP_028659729.1 or WP_028660259.1 or WP_028660793.1 or WP_036554136.1 or WP_084652957.1

14. 3-hydroxyacyl-[acyl-carrier-protein] dehydratase (n-C10:0), EC 4.2.1.59
   (R)-3-Hydroxydecanoyl-[acyl-carrier protein] -> H2O + Trans-Dec-2-enoyl-[acyl-carrier protein]  (cytosol)

15. Enoyl-[acyl-carrier-protein] reductase (NADH) (n-C10:0), EC 2.3.1.-
   H+ + NADH + Trans-Dec-2-enoyl-[acyl-carrier protein] -> Decanoyl-ACP (n-C10:0ACP) + NAD+  (cytosol)
   Genes: WP_084653472.1

16. 3-oxoacyl-[acyl-carrier-protein] synthase (n-C12:0), EC 2.3.1.86
   Decanoyl-ACP (n-C10:0ACP) + H+ + Malonyl-[acyl-carrier protein] -> 3-Oxododecanoyl-[acyl-carrier protein] + Acyl carrier protein + CO2  (cytosol)
   Genes: WP_028661055.1

17. 3-oxoacyl-[acyl-carrier-protein] reductase (n-C12:0), EC 2.3.1.86
   3-Oxododecanoyl-[acyl-carrier protein] + H+ + NADPH <-> (R)-3-Hydroxydodecanoyl-[acyl-carrier protein] + NADP+  (cytosol)
   Genes: WP_028658709.1 or WP_028659084.1 or WP_028659729.1 or WP_028660259.1 or WP_028660793.1 or WP_036554136.1 or WP_084652957.1

18. 3-hydroxyacyl-[acyl-carrier-protein] dehydratase (n-C12:0), EC 4.2.1.59
   (R)-3-Hydroxydodecanoyl-[acyl-carrier protein] -> H2O + Trans-Dodec-2-enoyl-[acyl-carrier protein]  (cytosol)

19. Enoyl-[acyl-carrier-protein] reductase (NADH) (n-C12:0), EC 2.3.1.-
   H+ + NADH + Trans-Dodec-2-enoyl-[acyl-carrier protein] -> Dodecanoyl-ACP (n-C12:0ACP) + NAD+  (cytosol)
   Genes: WP_084653472.1

20. 3-oxoacyl-[acyl-carrier-protein] synthase (n-C14:0), EC 2.3.1.86
   Dodecanoyl-ACP (n-C12:0ACP) + H+ + Malonyl-[acyl-carrier protein] -> 3-Oxotetradecanoyl-[acyl-carrier protein] + Acyl carrier protein + CO2  (cytosol)
   Genes: WP_028661055.1

21. 3-oxoacyl-[acyl-carrier-protein] reductase (n-C14:0), EC 2.3.1.86
   3-Oxotetradecanoyl-[acyl-carrier protein] + H+ + NADPH <-> (R)-3-Hydroxytetradecanoyl-[acyl-carrier protein] + NADP+  (cytosol)
   Genes: WP_028658709.1 or WP_028659084.1 or WP_028659729.1 or WP_028660259.1 or WP_028660793.1 or WP_036554136.1 or WP_084652957.1

22. 3-hydroxyacyl-[acyl-carrier-protein] dehydratase (n-C14:0), EC 4.2.1.59
   (R)-3-Hydroxytetradecanoyl-[acyl-carrier protein] -> H2O + Trans-Tetradec-2-enoyl-[acyl-carrier protein]  (cytosol)

23. Enoyl-[acyl-carrier-protein] reductase (NADH) (n-C14:0), EC 2.3.1.-
   H+ + NADH + Trans-Tetradec-2-enoyl-[acyl-carrier protein] -> Myristoyl-ACP (n-C14:0ACP) + NAD+  (cytosol)
   Genes: WP_084653472.1

24. 3-oxoacyl-[acyl-carrier-protein] synthase (n-C16:0), EC 2.3.1.86
   H+ + Malonyl-[acyl-carrier protein] + Myristoyl-ACP (n-C14:0ACP) -> 3-Oxohexadecanoyl-[acyl-carrier protein] + Acyl carrier protein + CO2  (cytosol)
   Genes: WP_028661055.1

25. 3-oxoacyl-[acyl-carrier-protein] reductase (n-C16:0), EC 2.3.1.86
   3-Oxohexadecanoyl-[acyl-carrier protein] + H+ + NADPH <-> R-3-hydroxypalmitoyl-[acyl-carrier protein] + NADP+  (cytosol)
   Genes: WP_028658709.1 or WP_028659084.1 or WP_028659729.1 or WP_028660259.1 or WP_028660793.1 or WP_036554136.1 or WP_084652957.1

26. 3-hydroxyacyl-[acyl-carrier-protein] dehydratase (n-C16:0), EC 4.2.1.59
   R-3-hydroxypalmitoyl-[acyl-carrier protein] -> H2O + Trans-Hexadec-2-enoyl-[acyl-carrier protein]  (cytosol)

27. Enoyl-[acyl-carrier-protein] reductase (NADH) (n-C16:0), EC 1.3.1.9
   H+ + NADH + Trans-Hexadec-2-enoyl-[acyl-carrier protein] -> NAD+ + Palmitoyl-ACP (n-C16:0ACP)  (cytosol)
   Genes: WP_084653472.1

28. 3-oxoacyl-[acyl-carrier-protein] synthase (n-C18:0), EC 2.3.1.41
   H+ + Malonyl-[acyl-carrier protein] + Palmitoyl-ACP (n-C16:0ACP) -> 3-Oxooctadecanoyl-[acyl-carrier protein] + Acyl carrier protein + CO2  (cytosol)
   Genes: WP_028661055.1

29. 3-oxoacyl-[acyl-carrier-protein] reductase (n-C18:0), EC 1.1.1.100
   3-Oxooctadecanoyl-[acyl-carrier protein] + H+ + NADPH <-> (R)-3-Hydroxyoctadecanoyl-[acyl-carrier protein] + NADP+  (cytosol)
   Genes: WP_028658709.1 or WP_028659084.1 or WP_028659729.1 or WP_028660259.1 or WP_028660793.1 or WP_036554136.1 or WP_084652957.1

30. 3-hydroxyacyl-[acyl-carrier-protein] dehydratase (n-C18:0), EC 4.2.1.61
   (R)-3-Hydroxyoctadecanoyl-[acyl-carrier protein] -> H2O + Trans-octadec-2-enoyl-[acyl-carrier protein]  (cytosol)

31. Enoyl-[acyl-carrier-protein] reductase (NADH) (n-C18:0), EC 1.3.1.9
   H+ + NADH + Trans-octadec-2-enoyl-[acyl-carrier protein] -> NAD+ + Octadecanoyl-ACP (n-C18:0ACP)  (cytosol)
   Genes: WP_084653472.1

32. Acyl-[acyl-carrier-protein] synthetase (n-C14:0), EC 6.2.1.20
   Acyl carrier protein + ATP + Tetradecanoate (n-C14:0) -> AMP + Myristoyl-ACP (n-C14:0ACP) + Diphosphate  (cytosol)
   Genes: WP_051217815.1

33. Acyl-[acyl-carrier-protein] synthetase  (n-C14:1), EC 6.2.1.20
   Acyl carrier protein + ATP + Tetradecenoate (n-C14:1) -> AMP + Diphosphate + Cis-tetradec-7-enoyl-[acyl-carrier protein] (n-C14:1)  (cytosol)
   Genes: WP_051217815.1

34. 3-oxoacyl-[acyl-carrier-protein] synthase (n-C16:1), EC 2.3.1.41
   H+ + Malonyl-[acyl-carrier protein] + Cis-tetradec-7-enoyl-[acyl-carrier protein] (n-C14:1) -> 3-oxo-cis-palm-9-eoyl-[acyl-carrier protein] + Acyl carrier protein + CO2  (cytosol)
   Genes: WP_028661055.1

35. 3-oxoacyl-[acyl-carrier-protein] reductase (n-C16:1), EC 1.1.1.100
   3-oxo-cis-palm-9-eoyl-[acyl-carrier protein] + H+ + NADPH -> (R)-3-hydroxy-cis-palm-9-eoyl-[acyl-carrier protein] + NADP+  (cytosol)
   Genes: WP_028658709.1 or WP_028659084.1 or WP_028659729.1 or WP_028660259.1 or WP_028660793.1 or WP_036554136.1 or WP_084652957.1

36. 3-hydroxyacyl-[acyl-carrier-protein] dehydratase (n-C16:1), EC 4.2.1.61
   (R)-3-hydroxy-cis-palm-9-eoyl-[acyl-carrier protein] -> H2O + Trans-3-cis-9-palmitoleoyl-[acyl-carrier protein]  (cytosol)

37. Enoyl-[acyl-carrier-protein] reductase (NADH) (n-C16:1), EC 1.3.1.9
   H+ + NADH + Trans-3-cis-9-palmitoleoyl-[acyl-carrier protein] -> Cis-hexadec-9-enoyl-[acyl-carrier protein] (n-C16:1) + NAD+  (cytosol)
   Genes: WP_084653472.1

38. 3-oxoacyl-[acyl-carrier-protein] synthase (n-C18:1), EC 2.3.1.179
   H+ + Cis-hexadec-9-enoyl-[acyl-carrier protein] (n-C16:1) + Malonyl-[acyl-carrier protein] -> 3-oxo-cis-vacc-11-enoyl-[acyl-carrier protein] + Acyl carrier protein + CO2  (cytosol)
   Genes: WP_028661055.1

39. 3-oxoacyl-[acyl-carrier-protein] reductase (n-C18:1), EC 1.1.1.100
   3-oxo-cis-vacc-11-enoyl-[acyl-carrier protein] + H+ + NADPH -> (R)-3-hydroxy-cis-vacc-11-enoyl-[acyl-carrier protein] + NADP+  (cytosol)
   Genes: WP_028658709.1 or WP_028659084.1 or WP_028659729.1 or WP_028660259.1 or WP_028660793.1 or WP_036554136.1 or WP_084652957.1

40. 3-hydroxyacyl-[acyl-carrier-protein] dehydratase (n-C18:1), EC 4.2.1.61
   (R)-3-hydroxy-cis-vacc-11-enoyl-[acyl-carrier protein] -> H2O + Trans-3-cis-11-vacceoyl-[acyl-carrier protein]  (cytosol)

41. Enoyl-[acyl-carrier-protein] reductase (NADH) (n-C18:1), EC 1.3.1.9
   H+ + NADH + Trans-3-cis-11-vacceoyl-[acyl-carrier protein] -> NAD+ + Cis-octadec-11-enoyl-[acyl-carrier protein] (n-C18:1)  (cytosol)
   Genes: WP_084653472.1

42. Acyl-[acyl-carrier-protein] synthetase  (n-C16:0), EC 6.2.1.20
   Acyl carrier protein + ATP + Hexadecanoate (n-C16:0) -> AMP + Palmitoyl-ACP (n-C16:0ACP) + Diphosphate  (cytosol)
   Genes: WP_051217815.1

43. Acyl-[acyl-carrier-protein] synthetase  (n-C16:1)
   Acyl carrier protein + ATP + Hexadecenoate (n-C16:1) -> AMP + Cis-hexadec-9-enoyl-[acyl-carrier protein] (n-C16:1) + Diphosphate  (cytosol)
   Genes: WP_051217815.1

44. Acyl-[acyl-carrier-protein] synthetase  (n-C18:1)
   Acyl carrier protein + ATP + Octadecenoate (n-C18:1) -> AMP + Cis-octadec-11-enoyl-[acyl-carrier protein] (n-C18:1) + Diphosphate  (cytosol)
   Genes: WP_051217815.1

45. Acyl-[acyl-carrier-protein] synthetase  (n-C18:0), EC 6.2.1.20
   Acyl carrier protein + ATP + Octadecanoate (n-C18:0) -> AMP + Octadecanoyl-ACP (n-C18:0ACP) + Diphosphate  (cytosol)
   Genes: WP_051217815.1

46. Acyl-[acyl-carrier-protein] synthetase  (n-C12:0), EC 6.2.1.
   Acyl carrier protein + ATP + Dodecanoate (n-C12:0) -> AMP + Dodecanoyl-ACP (n-C12:0ACP) + Diphosphate  (cytosol)
   Genes: WP_051217815.1

47. Acyl-[acyl-carrier-protein] synthetase  (n-C10:0), EC 6.2.1.20
   Acyl carrier protein + ATP + Decanoate (n-C10:0) -> AMP + Decanoyl-ACP (n-C10:0ACP) + Diphosphate  (cytosol)
   Genes: WP_051217815.1

48. Acyl-[acyl-carrier-protein] synthetase  (n-C8:0), EC 6.2.1.
   Acyl carrier protein + ATP + Octanoate (n-C8:0) -> AMP + Octanoyl-ACP (n-C8:0ACP) + Diphosphate  (cytosol)
   Genes: WP_051217815.1

49. Trans-2-decenoyl-ACP isomerase
   Trans-Dec-2-enoyl-[acyl-carrier protein] <-> Cis-dec-3-enoyl-[acyl-carrier protein] (n-C10:1)  (cytosol)

50. 3-oxoacyl-[acyl-carrier-protein] synthase (n-C12:1), EC 2.3.1.41
   Cis-dec-3-enoyl-[acyl-carrier protein] (n-C10:1) + H+ + Malonyl-[acyl-carrier protein] -> 3-oxo-cis-dodec-5-enoyl-[acyl-carrier protein] + Acyl carrier protein + CO2  (cytosol)
   Genes: WP_028661055.1

51. 3-oxoacyl-[acyl-carrier-protein] reductase (n-C12:1), EC 1.1.1.100
   3-oxo-cis-dodec-5-enoyl-[acyl-carrier protein] + H+ + NADPH -> (R)-3-hydroxy-cis-dodec-5-enoyl-[acyl-carrier protein] + NADP+  (cytosol)
   Genes: WP_028658709.1 or WP_028659084.1 or WP_028659729.1 or WP_028660259.1 or WP_028660793.1 or WP_036554136.1 or WP_084652957.1

52. 3-hydroxyacyl-[acyl-carrier-protein] dehydratase (n-C12:1), EC 4.2.1.61
   (R)-3-hydroxy-cis-dodec-5-enoyl-[acyl-carrier protein] -> H2O + Trans-3-cis-5-dodecenoyl-[acyl-carrier protein]  (cytosol)

53. Enoyl-[acyl-carrier-protein] reductase (NADH) (n-C12:1), EC 1.3.1.9
   H+ + NADH + Trans-3-cis-5-dodecenoyl-[acyl-carrier protein] -> Cis-dodec-5-enoyl-[acyl-carrier protein] (n-C12:1) + NAD+  (cytosol)
   Genes: WP_084653472.1

54. 3-oxoacyl-[acyl-carrier-protein] synthase (n-C14:1), EC 2.3.1.41
   Cis-dodec-5-enoyl-[acyl-carrier protein] (n-C12:1) + H+ + Malonyl-[acyl-carrier protein] -> 3-oxo-cis-myristol-7-eoyl-[acyl-carrier protein] + Acyl carrier protein + CO2  (cytosol)
   Genes: WP_028661055.1

55. 3-oxoacyl-[acyl-carrier-protein] reductase (n-C14:1), EC 1.1.1.100
   3-oxo-cis-myristol-7-eoyl-[acyl-carrier protein] + H+ + NADPH -> (R)-3-hydroxy-cis-myristol-7-eoyl-[acyl-carrier protein] + NADP+  (cytosol)
   Genes: WP_028658709.1 or WP_028659084.1 or WP_028659729.1 or WP_028660259.1 or WP_028660793.1 or WP_036554136.1 or WP_084652957.1

56. 3-hydroxyacyl-[acyl-carrier-protein] dehydratase (n-C14:1), EC 4.2.1.61
   (R)-3-hydroxy-cis-myristol-7-eoyl-[acyl-carrier protein] -> H2O + Trans-3-cis-7-myristoleoyl-[acyl-carrier protein]  (cytosol)

57. Enoyl-[acyl-carrier-protein] reductase (NADH) (n-C14:1), EC 1.3.1.9
   H+ + NADH + Trans-3-cis-7-myristoleoyl-[acyl-carrier protein] -> NAD+ + Cis-tetradec-7-enoyl-[acyl-carrier protein] (n-C14:1)  (cytosol)
   Genes: WP_084653472.1

58. D-alanine-D-alanine ligase (reversible), EC 6.3.2.4
   2 D-Alanine + ATP <-> ADP + D-Alanyl-D-alanine + H+ + Phosphate  (cytosol)
   Genes: WP_028658948.1 or WP_028658949.1

59. UDP-N-acetylmuramoyl-L-alanyl-D-glutamyl-meso-2,6-diaminopimeloyl-D-alanyl-D-alanine synthetase, EC 6.3.2.10
   D-Alanyl-D-alanine + ATP + UDP-N-acetylmuramoyl-L-alanyl-D-gamma-glutamyl-meso-2,6-diaminopimelate -> ADP + H+ + Phosphate + UDP-N-acetylmuramoyl-L-alanyl-D-glutamyl-meso-2,6-diaminopimeloyl-D-alanyl-D-alanine  (cytosol)
   Genes: WP_028658950.1

60. Phospho-N-acetylmuramoyl-pentapeptide-transferase (meso-2,6-diaminopimelate), EC 2.7.8.13
   Undecaprenyl phosphate + UDP-N-acetylmuramoyl-L-alanyl-D-glutamyl-meso-2,6-diaminopimeloyl-D-alanyl-D-alanine -> Undecaprenyl-diphospho-N-acetylmuramoyl-L-alanyl-D-glutamyl-meso-2,6-diaminopimeloyl-D-alanyl-D-alanine + UMP  (cytosol)
   Genes: WP_028658813.1

61. UDP-N-acetylglucosamine-N-acetylmuramyl-(pentapeptide)pyrophosphoryl-undecaprenol N-acetylglucosamine transferase, EC 2.4.1.227
   UDP-N-acetyl-D-glucosamine + Undecaprenyl-diphospho-N-acetylmuramoyl-L-alanyl-D-glutamyl-meso-2,6-diaminopimeloyl-D-alanyl-D-alanine -> H+ + Undecaprenyl-diphospho-N-acetylmuramoyl-(N-acetylglucosamine)-L-ala-D-glu-meso-2,6-diaminopimeloyl-D-ala-D-ala + UDP  (cytosol)
   Genes: WP_028658811.1

62. PBP substrate translocator
   Undecaprenyl-diphospho-N-acetylmuramoyl-(N-acetylglucosamine)-L-ala-D-glu-meso-2,6-diaminopimeloyl-D-ala-D-ala [cytosol] <-> Undecaprenyl-diphospho-N-acetylmuramoyl-(N-acetylglucosamine)-L-ala-D-glu-meso-2,6-diaminopimeloyl-D-ala-D-ala [extracellular space]
   Genes: WP_051218562.1

63. Murein polymerizing transglycosylase 2 (three linked units)
   Two linked disacharide pentapeptide murein units (uncrosslinked, middle of chain) + Undecaprenyl-diphospho-N-acetylmuramoyl-(N-acetylglucosamine)-L-ala-D-glu-meso-2,6-diaminopimeloyl-D-ala-D-ala -> H+ + Three linked disacharide pentapeptide murein units (uncrosslinked, middle of chain) + Undecaprenyl diphosphate  (extracellular space)
   Genes: WP_051218116.1

64. Murein crosslinking transpeptidase 1A:(A2pm->D-ala) (periplasm)
   Three linked disacharide pentapeptide murein units (uncrosslinked, middle of chain) -> 2 D-Alanine + Three disacharide linked murein units (pentapeptide crosslinked tetrapeptide (A2pm->D-ala) tetrapeptide corsslinked tetrapeptide (A2pm->D-ala)) (middle of chain)  (extracellular space)
   Genes: WP_051218116.1

65. Murein polymerizing transglycosylase
   2 Undecaprenyl-diphospho-N-acetylmuramoyl-(N-acetylglucosamine)-L-ala-D-glu-meso-2,6-diaminopimeloyl-D-ala-D-ala -> 2 H+ + Two linked disacharide pentapeptide murein units (uncrosslinked, middle of chain) + 2 Undecaprenyl diphosphate  (extracellular space)
   Genes: WP_051218116.1

66. Murein crosslinking transpeptidase 1A:(A2pm->D-ala) (periplasm)
   Two linked disacharide pentapeptide murein units (uncrosslinked, middle of chain) -> D-Alanine + Two disacharide linked murein units, pentapeptide crosslinked tetrapeptide (A2pm->D-ala) (middle of chain)  (extracellular space)
   Genes: WP_051218116.1

67. Murein crosslinking transpeptidase 1B:(A2pm->A2pm) (periplasm)
   Two linked disacharide pentapeptide murein units (uncrosslinked, middle of chain) -> D-Alanyl-D-alanine + Two disacharide linked murein units, pentapeptide corsslinked tripeptide (A2pm->A2pm) (middle of chain)  (extracellular space)
   Genes: WP_051218116.1

68. Fatty-acid-CoA ligase (decanoate transport via vectoral Co-A coupling)
   ATP [cytosol] + CoA [cytosol] + Decanoate (n-C10:0) [periplasm] + H+ [periplasm] -> AMP [cytosol] + Decanoyl-CoA (n-C10:0CoA) [cytosol] + H+ [cytosol] + Diphosphate [cytosol]
   Genes: WP_028658856.1 or WP_028660538.1 or WP_028661023.1 or WP_028661129.1 or WP_036555949.1 or WP_051217880.1 or WP_051218329.1 or WP_084653544.1 or WP_084653634.1

69. Fatty-acid-CoA thioesterase (decanoate), EC 3.1.2.2
   Decanoyl-CoA (n-C10:0CoA) + H2O -> CoA + Decanoate (n-C10:0) + H+  (cytosol)
   Genes: WP_084653285.1

70. Fatty-acid-CoA ligase (dodecanoate transport via vectoral Co-A coupling)
   ATP [cytosol] + CoA [cytosol] + Dodecanoate (n-C12:0) [periplasm] + H+ [periplasm] -> AMP [cytosol] + Dodecanoyl-CoA (n-C12:0CoA) [cytosol] + H+ [cytosol] + Diphosphate [cytosol]
   Genes: WP_028658856.1 or WP_028660538.1 or WP_028661023.1 or WP_028661129.1 or WP_036555949.1 or WP_051217880.1 or WP_051218329.1 or WP_084653544.1 or WP_084653634.1

71. Fatty-acid-CoA thioesterase (dodecanoate), EC 3.1.2.2
   Dodecanoyl-CoA (n-C12:0CoA) + H2O -> CoA + Dodecanoate (n-C12:0) + H+  (cytosol)
   Genes: WP_084653285.1

72. Fatty-acid-CoA ligase (tetradecanoate transport via vectoral Co-A coupling)
   ATP [cytosol] + CoA [cytosol] + H+ [periplasm] + Tetradecanoate (n-C14:0) [periplasm] -> AMP [cytosol] + H+ [cytosol] + Diphosphate [cytosol] + Tetradecanoyl-CoA (n-C14:0CoA) [cytosol]
   Genes: WP_028658856.1 or WP_028660538.1 or WP_028661023.1 or WP_028661129.1 or WP_036555949.1 or WP_051217880.1 or WP_051218329.1 or WP_084653544.1 or WP_084653634.1

73. Fatty-acid-CoA thioesterase (tetradecanoate), EC 3.1.2.2
   H2O + Tetradecanoyl-CoA (n-C14:0CoA) -> CoA + H+ + Tetradecanoate (n-C14:0)  (cytosol)
   Genes: WP_084653274.1 or WP_084653285.1

74. Fatty-acid-CoA ligase (tetradecenoate transport via vectoral Co-A coupling)
   ATP [cytosol] + CoA [cytosol] + H+ [periplasm] + Tetradecenoate (n-C14:1) [periplasm] -> AMP [cytosol] + H+ [cytosol] + Diphosphate [cytosol] + Tetradecenoyl-CoA (n-C14:1CoA) [cytosol]
   Genes: WP_028658856.1 or WP_028661023.1 or WP_028661129.1 or WP_036555949.1 or WP_051218329.1 or WP_084653544.1 or WP_084653634.1

75. Fatty-acid-CoA thioesterase (tetradecenoate)
   H2O + Tetradecenoyl-CoA (n-C14:1CoA) -> CoA + H+ + Tetradecenoate (n-C14:1)  (cytosol)
   Genes: WP_084653285.1

76. Fatty-acid-CoA ligase (hexadecanoate transport via vectoral Co-A coupling)
   ATP [cytosol] + CoA [cytosol] + H+ [periplasm] + Hexadecanoate (n-C16:0) [periplasm] -> AMP [cytosol] + H+ [cytosol] + Palmitoyl-CoA (n-C16:0CoA) [cytosol] + Diphosphate [cytosol]
   Genes: WP_028658856.1 or WP_028660538.1 or WP_028661023.1 or WP_028661129.1 or WP_036555949.1 or WP_051217880.1 or WP_051218329.1 or WP_084653544.1 or WP_084653634.1

77. Fatty-acid-CoA thioesterase (hexadecanoate), EC 3.1.2.22
   H2O + Palmitoyl-CoA (n-C16:0CoA) -> CoA + H+ + Hexadecanoate (n-C16:0)  (cytosol)
   Genes: WP_084653274.1 or WP_084653285.1

78. Fatty-acid-CoA ligase (hexadecenoate transport via vectoral Co-A coupling)
   ATP [cytosol] + CoA [cytosol] + H+ [periplasm] + Hexadecenoate (n-C16:1) [periplasm] -> AMP [cytosol] + H+ [cytosol] + Hexadecenoyl-CoA (n-C16:1CoA) [cytosol] + Diphosphate [cytosol]
   Genes: WP_028658856.1 or WP_028661023.1 or WP_028661129.1 or WP_036555949.1 or WP_051218329.1 or WP_084653544.1 or WP_084653634.1

79. Fatty-acid-CoA thioesterase (hexadecenoate)
   H2O + Hexadecenoyl-CoA (n-C16:1CoA) -> CoA + H+ + Hexadecenoate (n-C16:1)  (cytosol)
   Genes: WP_084653274.1 or WP_084653285.1

80. Fatty-acid-CoA ligase (octadecanoate transport via vectoral Co-A coupling)
   ATP [cytosol] + CoA [cytosol] + H+ [periplasm] + Octadecanoate (n-C18:0) [periplasm] -> AMP [cytosol] + H+ [cytosol] + Diphosphate [cytosol] + Stearoyl-CoA (n-C18:0CoA) [cytosol]
   Genes: WP_028658856.1 or WP_028661023.1 or WP_028661129.1 or WP_036555949.1 or WP_051218329.1 or WP_084653544.1 or WP_084653634.1

81. Fatty-acid-CoA thioesterase (octadecanoate), EC 3.1.2.2
   H2O + Stearoyl-CoA (n-C18:0CoA) -> CoA + H+ + Octadecanoate (n-C18:0)  (cytosol)
   Genes: WP_084653285.1

82. Fatty-acid-CoA ligase (octadecenoate transport via vectoral Co-A coupling)
   ATP [cytosol] + CoA [cytosol] + H+ [periplasm] + Octadecenoate (n-C18:1) [periplasm] -> AMP [cytosol] + H+ [cytosol] + Octadecenoyl-CoA (n-C18:1CoA) [cytosol] + Diphosphate [cytosol]
   Genes: WP_028658856.1 or WP_028661023.1 or WP_028661129.1 or WP_036555949.1 or WP_051218329.1 or WP_084653544.1 or WP_084653634.1

83. Fatty-acid-CoA thioesterase (octadecenoate)
   H2O + Octadecenoyl-CoA (n-C18:1CoA) -> CoA + H+ + Octadecenoate (n-C18:1)  (cytosol)
   Genes: WP_084653285.1

84. Fatty-acid-CoA ligase (hexanoate transport via vectoral Co-A coupling)
   ATP [cytosol] + CoA [cytosol] + H+ [periplasm] + Hexanoate (n-C6:0) [periplasm] -> AMP [cytosol] + H+ [cytosol] + Hexanoyl-CoA (n-C6:0CoA) [cytosol] + Diphosphate [cytosol]
   Genes: WP_028658856.1 or WP_028660538.1 or WP_028661023.1 or WP_028661129.1 or WP_036555949.1 or WP_051217880.1 or WP_051218329.1 or WP_084653544.1 or WP_084653634.1

85. Fatty-acid-CoA thioesterase (hexanoate)
   H2O + Hexanoyl-CoA (n-C6:0CoA) -> CoA + H+ + Hexanoate (n-C6:0)  (cytosol)
   Genes: WP_084653285.1

86. Fatty-acid-CoA ligase (octanoate transport via vectoral Co-A coupling)
   ATP [cytosol] + CoA [cytosol] + H+ [periplasm] + Octanoate (n-C8:0) [periplasm] -> AMP [cytosol] + H+ [cytosol] + Octanoyl-CoA (n-C8:0CoA) [cytosol] + Diphosphate [cytosol]
   Genes: WP_028658856.1 or WP_028660538.1 or WP_028661023.1 or WP_028661129.1 or WP_036555949.1 or WP_051217880.1 or WP_051218329.1 or WP_084653544.1 or WP_084653634.1

87. Fatty-acid-CoA thioesterase (octanoate)
   H2O + Octanoyl-CoA (n-C8:0CoA) -> CoA + H+ + Octanoate (n-C8:0)  (cytosol)
   Genes: WP_084653285.1

88. Glucosamine-1-phosphate N-acetyltransferase, EC 2.3.1.157
   Acetyl-CoA + D-Glucosamine 1-phosphate -> N-Acetyl-D-glucosamine 1-phosphate + CoA + H+  (cytosol)
   Genes: WP_036554410.1

89. UDP-N-acetylglucosamine diphosphorylase, EC 2.7.7.23
   N-Acetyl-D-glucosamine 1-phosphate + H+ + UTP -> Diphosphate + UDP-N-acetyl-D-glucosamine  (cytosol)
   Genes: WP_036554410.1

90. UDP-N-acetylglucosamine 1-carboxyvinyltransferase, EC 2.5.1.7
   Phosphoenolpyruvate + UDP-N-acetyl-D-glucosamine -> Phosphate + UDP-N-acetyl-3-O-(1-carboxyvinyl)-D-glucosamine  (cytosol)
   Genes: WP_028660876.1

91. UDP-N-acetylenolpyruvoylglucosamine reductase, EC 1.3.1.98
   H+ + NADPH + UDP-N-acetyl-3-O-(1-carboxyvinyl)-D-glucosamine -> NADP+ + UDP-N-acetylmuramate  (cytosol)
   Genes: WP_084653111.1

92. UDP-N-acetylmuramoyl-L-alanine synthetase, EC 6.3.2.8
   L-Alanine + ATP + UDP-N-acetylmuramate -> ADP + H+ + Phosphate + UDP-N-acetylmuramoyl-L-alanine  (cytosol)
   Genes: WP_028658810.1

93. UDP-N-acetylmuramoyl-L-alanyl-D-glutamate synthetase, EC 6.3.2.9
   ATP + D-Glutamate + UDP-N-acetylmuramoyl-L-alanine -> ADP + H+ + Phosphate + UDP-N-acetylmuramoyl-L-alanyl-D-glutamate  (cytosol)
   Genes: WP_051217751.1

94. UDP-N-acetylmuramoyl-L-alanyl-D-glutamyl-meso-2,6-diaminopimelate synthetase, EC 6.3.2.13
   Meso-2,6-Diaminoheptanedioate + ATP + UDP-N-acetylmuramoyl-L-alanyl-D-glutamate -> ADP + H+ + Phosphate + UDP-N-acetylmuramoyl-L-alanyl-D-gamma-glutamyl-meso-2,6-diaminopimelate  (cytosol)
   Genes: WP_028658814.1

95. Alpha-D-glucose cytidylyltransferase, EC 2.7.7.33
   CTP + D-Glucose 1-phosphate + H+ <-> Diphosphate + CDP-glucose  (cytosol)

96. CDP glucose 4 6 dehydratase, EC 4.2.1.45
   CDP-glucose -> H2O + CDP-4-dehydro-6-deoxy-D-glucose  (cytosol)

97. CDP 4 dehydro 6 deoxyglucose reductase
   H+ + NADH + CDP-4-dehydro-6-deoxy-D-glucose -> H2O + NAD+ + CDP-4-dehydro-3-6-dideoxy-D-glucose  (cytosol)

98. CDP abequose synthase
   H+ + NADH + CDP-4-dehydro-3-6-dideoxy-D-glucose -> NAD+ + CDP-abequose  (cytosol)

99. Abequosyl transferase
   CDP-abequose + Undecaprenyl diphosphate galactose-rhamnose-mannose -> CDP + H+ + Undecaprenyl diphosphate galactose-rhamnose-mannose-abequose  (cytosol)

100. O-antigen Acetyl-Transferase
   Acetyl-CoA + Undecaprenyl diphosphate galactose-rhamnose-mannose-abequose -> CoA + Undecaprenyl diphosphate galactose-rhamnose-mannose-abequose-acetyl  (cytosol)

101. Glucose-1-phosphate thymidylyltransferase, EC 2.7.7.24
   DTTP + D-Glucose 1-phosphate + H+ -> DTDPglucose + Diphosphate  (cytosol)
   Genes: WP_028659671.1 or WP_028660442.1

102. DTDPglucose 4,6-dehydratase, EC 4.2.1.46
   DTDPglucose -> DTDP-4-dehydro-6-deoxy-D-glucose + H2O  (cytosol)
   Genes: WP_028659191.1 or WP_028660195.1 or WP_028660441.1 or WP_036554763.1

103. DTDP-4-dehydrorhamnose 3,5-epimerase, EC 5.1.3.13
   DTDP-4-dehydro-6-deoxy-D-glucose -> DTDP-4-dehydro-6-deoxy-L-mannose  (cytosol)

104. DTDP-4-dehydrorhamnose reductase, EC 1.1.1.133
   DTDP-4-dehydro-6-deoxy-L-mannose + H+ + NADPH -> DTDP-L-rhamnose + NADP+  (cytosol)
   Genes: WP_028660440.1

105. Rhamnosyl transferase
   DTDP-L-rhamnose + Undecaprenyl diphosphate galactose -> DTDP + H+ + Undecaprenyl diphosphate galactose-rhamnose  (cytosol)

106. Mannosyl transferase
   GDP-D-mannose + Undecaprenyl diphosphate galactose-rhamnose -> GDP + H+ + Undecaprenyl diphosphate galactose-rhamnose-mannose  (cytosol)

107. UTP-glucose-1-phosphate uridylyltransferase (irreversible), EC 2.7.7.9
   D-Glucose 1-phosphate + H+ + UTP -> Diphosphate + UDPglucose  (cytosol)
   Genes: WP_028659326.1

108. UDPglucose 6-dehydrogenase, EC 1.1.1.22
   H2O + 2 NAD+ + UDPglucose -> 3 H+ + 2 NADH + UDP-D-glucuronate  (cytosol)
   Genes: WP_028658919.1 or WP_028660297.1

109. Glutamine-fructose-6-phosphate transaminase, EC 2.6.1.16
   D-Fructose 6-phosphate + L-Glutamine -> D-Glucosamine 6-phosphate + L-Glutamate  (cytosol)
   Genes: WP_028659877.1 or WP_028660666.1

110. Phosphoglucosamine mutase, EC 5.4.2.10
   D-Glucosamine 1-phosphate <-> D-Glucosamine 6-phosphate  (cytosol)

111. Glutamate racemase, EC 5.1.1.3
   D-Glutamate <-> L-Glutamate  (cytosol)
   Genes: WP_084653014.1

112. Mannose-1-phosphate guanylyltransferase (GDP), EC 2.7.7.22
   GDP + H+ + D-Mannose 1-phosphate -> GDP-D-mannose + Phosphate  (cytosol)
   Genes: WP_028659673.1 or WP_028660439.1

113. Myo-inositol 1-phosphatase, EC 3.1.3.25
   H2O + 1D-myo-Inositol 1-phosphate -> Myo-Inositol + Phosphate  (cytosol)
   Genes: WP_028658720.1 or WP_051217715.1

114. Undecaprenyl-diphosphatase
   H2O + Undecaprenyl diphosphate -> H+ + Phosphate + Undecaprenyl phosphate  (cytosol)
   Genes: WP_028660911.1

115. Undecaprenol-phosphate galactosephosphotransferase
   2 H+ + Undecaprenyl phosphate + UDPgalactose -> UMP + Undecaprenyl diphosphate galactose  (cytosol)

Genes: WP_028658709.1, WP_028659084.1, WP_028659729.1, WP_028660259.1, WP_028660793.1, WP_036554136.1, WP_084652957.1, WP_028661055.1, WP_051217815.1, WP_028658948.1, WP_028658949.1, WP_084653472.1, WP_084653285.1, WP_084653274.1, WP_028658856.1, WP_028660538.1, WP_028661023.1, WP_028661129.1, WP_036555949.1, WP_051217880.1, WP_051218329.1, WP_084653544.1, WP_084653634.1, WP_036554410.1, WP_028659671.1, WP_028660442.1, WP_028659326.1, WP_028659877.1, WP_028660666.1, WP_084653014.1, WP_028659673.1, WP_028660439.1, WP_051218116.1, WP_028658720.1, WP_051217715.1, WP_028658813.1, WP_028660440.1, WP_028659191.1, WP_028660195.1, WP_028660441.1, WP_036554763.1, WP_028658814.1, WP_051218562.1, WP_028660876.1, WP_028658811.1, WP_051217751.1, WP_028658810.1, WP_084653111.1, WP_028660911.1, WP_028658919.1, WP_028660297.1, WP_028658950.1